Organism: Bacillus spizizenii TU-B-10. Proteins placed by automatic annotation (unreviewed entries).

Sub-pathway: chorismate from D-erythrose 4-phosphate and phosphoenolpyruvate
Step 2 of 7: 3-dehydroquinate synthase (EC 4.2.3.4). Genes: aroB (GYO_2497, G4NSY6)
  7-phospho-2-dehydro-3-deoxy-D-arabino-heptonate = 3-dehydroquinate + phosphate [RHEA:21968]
Step 3 of 7: 3-dehydroquinate dehydratase (EC 4.2.1.10). Genes: yqhS (GYO_2707, G4NQ70), aroC (GYO_2540, G4NW06)
  3-dehydroquinate = 3-dehydroshikimate + H2O [RHEA:21096]
Step 4 of 7: shikimate dehydrogenase (NADP(+)) (EC 1.1.1.25). Genes: aroD (GYO_2836, G4NXC6)
  shikimate + NADP(+) = 3-dehydroshikimate + NADPH + H(+) [RHEA:17737]
Step 5 of 7: shikimate kinase (EC 2.7.1.71). Genes: aroK (GYO_0520, G4NTV2)
  shikimate + ATP = 3-phosphoshikimate + ADP + H(+) [RHEA:13121]
Step 6 of 7: 3-phosphoshikimate 1-carboxyvinyltransferase (EC 2.5.1.19). Genes: aroE (GYO_2487, G4NSX6)
  3-phosphoshikimate + phosphoenolpyruvate = 5-O-(1-carboxyvinyl)-3-phosphoshikimate + phosphate [RHEA:21256]
Step 7 of 7: chorismate synthase (EC 4.2.3.5). Genes: aroF (GYO_2498, G4NSY7)
  5-O-(1-carboxyvinyl)-3-phosphoshikimate = chorismate + phosphate [RHEA:21020]

Pathway: chorismate biosynthesis (metabolic intermediate biosynthesis) in Bacillus spizizenii TU-B-10.
